# Cell cycle organisation > mitosis and meiosis > metaphase to anaphase transition > Anaphase-Promoting Complex/Cyclosome (APC/C)-dependent ubiquitination > APC/C E3 ubiquitin protein ligase complex > platform subcomplex

Organism: Zoysia japonica ssp. nagirizaki
Source: MapMan bin assignment (PLAZA 5.0)

Cell cycle organisation > mitosis and meiosis > metaphase to anaphase transition > Anaphase-Promoting Complex/Cyclosome (APC/C)-dependent ubiquitination > APC/C E3 ubiquitin protein ligase complex > platform subcomplex > component APC4 (1):
Zjn_sc00007.1.g02650.1.sm.mkhc

Cell cycle organisation > mitosis and meiosis > metaphase to anaphase transition > Anaphase-Promoting Complex/Cyclosome (APC/C)-dependent ubiquitination > APC/C E3 ubiquitin protein ligase complex > platform subcomplex > component APC5 (1):
- Zjn_sc00088.1.g00600.1.sm.mkhc

Identifier: 13.3.3.1.1.1
Parent bin: Cell cycle organisation > mitosis and meiosis > metaphase to anaphase transition > Anaphase-Promoting Complex/Cyclosome (APC/C)-dependent ubiquitination > APC/C E3 ubiquitin protein ligase complex
Child terms with annotated genes: Cell cycle organisation > mitosis and meiosis > metaphase to anaphase transition > Anaphase-Promoting Complex/Cyclosome (APC/C)-dependent ubiquitination > APC/C E3 ubiquitin protein ligase complex > platform subcomplex > component APC4 (1); Cell cycle organisation > mitosis and meiosis > metaphase to anaphase transition > Anaphase-Promoting Complex/Cyclosome (APC/C)-dependent ubiquitination > APC/C E3 ubiquitin protein ligase complex > platform subcomplex > component APC5 (1)
